A KEGG organism pathway
Organism: Sphaerodactylus townsendi (Townsend's least gecko) (Eukaryotes > Animals > Reptiles > Squamata)
Projected from a reference pathway through KEGG orthologs, so not all of it need apply to this organism.

[Reaction sequence 1 (genes listed for only part of it)]
Step 1: L-Methionine => S-Adenosyl-L-methionine. Orthophosphate + Diphosphate + S-Adenosyl-L-methionine <=> ATP + L-Methionine + H2O (R00177, EC 2.5.1.6). Catalysed by S-adenosylmethionine synthetase: MAT2B (125429516), MAT1A (125437966), MAT2A (125441905).
Step 2: S-Adenosyl-L-methionine => S-Adenosylmethioninamine. S-Adenosyl-L-methionine + H+ <=> S-Adenosylmethioninamine + CO2 (R00178, EC 4.1.1.50). Catalysed by S-adenosylmethionine decarboxylase: AMD1 (125430653).
Step 3: S-Adenosylmethioninamine => 5'-Methylthioadenosine. S-Adenosylmethioninamine + Putrescine <=> 5'-Methylthioadenosine + Spermidine (R01920, EC 2.5.1.16). Catalysed by spermidine synthase: SRM (125446017).
Step 4: 5'-Methylthioadenosine => 5-Methylthio-D-ribose. Reaction R01401. No gene is listed for this step.
Step 5: 5-Methylthio-D-ribose => S-Methyl-5-thio-D-ribose 1-phosphate. Reaction R04143. No gene is listed for this step.
Alternative to steps 4-5: 5'-Methylthioadenosine => S-Methyl-5-thio-D-ribose 1-phosphate. 5'-Methylthioadenosine + Orthophosphate <=> Adenine + S-Methyl-5-thio-D-ribose 1-phosphate (R01402, EC 2.4.2.28). Catalysed by 5'-methylthioadenosine phosphorylase: MTAP (125436714); purine-nucleoside/S-methyl-5'-thioadenosine phosphorylase / adenosine deaminase: LACC1 (125430440).
Step 6: S-Methyl-5-thio-D-ribose 1-phosphate <=> S-Methyl-5-thio-D-ribulose 1-phosphate (R04420, EC 5.3.1.23). Catalysed by methylthioribose-1-phosphate isomerase: MRI1 (125438303).
Step 7: S-Methyl-5-thio-D-ribulose 1-phosphate => 2,3-Diketo-5-methylthiopentyl-1-phosphate. S-Methyl-5-thio-D-ribulose 1-phosphate <=> 2,3-Diketo-5-methylthiopentyl-1-phosphate + H2O (R07392, EC 4.2.1.109). Catalysed by methylthioribulose-1-phosphate dehydratase: APIP (125427439).
Step 8: 2,3-Diketo-5-methylthiopentyl-1-phosphate => 2-Hydroxy-3-keto-5-methylthiopentenyl-1-phosphate. Reaction R07393. No gene is listed for this step.
Step 9: 2-Hydroxy-3-keto-5-methylthiopentenyl-1-phosphate => 1,2-Dihydroxy-5-(methylthio)pent-1-en-3-one. Reaction R07394. No gene is listed for this step.
Alternative to steps 8-9: 2,3-Diketo-5-methylthiopentyl-1-phosphate => 1,2-Dihydroxy-5-(methylthio)pent-1-en-3-one. 2,3-Diketo-5-methylthiopentyl-1-phosphate + H2O <=> 1,2-Dihydroxy-5-(methylthio)pent-1-en-3-one + Orthophosphate (R07395, EC 3.1.3.77). Catalysed by enolase-phosphatase E1: 125438897, ENOPH1 (125439674).
Step 10: 1,2-Dihydroxy-5-(methylthio)pent-1-en-3-one => 4-Methylthio-2-oxobutanoic acid. 1,2-Dihydroxy-5-(methylthio)pent-1-en-3-one + Oxygen <=> 4-Methylthio-2-oxobutanoic acid + Formate (R07364, EC 1.13.11.54). Catalysed by 1,2-dihydroxy-3-keto-5-methylthiopentene dioxygenase: ADI1 (125433552).
Step 11: 4-Methylthio-2-oxobutanoic acid => L-Methionine. 4-Methylthio-2-oxobutanoic acid + L-Glutamate <=> L-Methionine + 2-Oxoglutarate (R07396, EC 2.6.1.5). Catalysed by tyrosine aminotransferase: TAT (125443674).

[Reaction sequence 2]
Step 1: L-Methionine => S-Adenosyl-L-methionine. Reaction R00177 (MAT2B, MAT1A, MAT2A), as in step 1 of reaction sequence 1.
Step 2: S-Adenosyl-L-methionine => S-Adenosyl-L-homocysteine. S-Adenosyl-L-methionine + DNA cytosine <=> S-Adenosyl-L-homocysteine + 5-Methylcytosine in DNA (R04858, EC 2.1.1.37). Catalysed by DNA (cytosine-5)-methyltransferase 1: DNMT1 (125427897); DNA (cytosine-5)-methyltransferase 3: DNMT3A (125443829).
Step 3: S-Adenosyl-L-homocysteine => L-Homocysteine. S-Adenosyl-L-homocysteine + H2O <=> Adenosine + L-Homocysteine (R00192, EC 3.13.2.1). Catalysed by adenosylhomocysteinase: AHCYL1 (125432721), AHCY (125433492), AHCYL2 (125434493).
Step 4: L-Serine + L-Homocysteine => L-Cystathionine. L-Serine + L-Homocysteine <=> L-Cystathionine + H2O (R01290, EC 4.2.1.22). Catalysed by cystathionine beta-synthase: 125430935, 125431702.

[Further reactions]
L-Cystathionine => L-Homocysteine. L-Cystathionine + H2O <=> L-Homocysteine + Ammonia + Pyruvate (R01286, EC 4.4.1.13). Catalysed by kynurenine---oxoglutarate transaminase / cysteine-S-conjugate beta-lyase / glutamine---phenylpyruvate transaminase: KYAT3 (125432764), 125433107.
L-Homocysteine => L-Methionine. 5-Methyltetrahydrofolate + L-Homocysteine <=> Tetrahydrofolate + L-Methionine (R00946, EC 2.1.1.13). Catalysed by 5-methyltetrahydrofolate--homocysteine methyltransferase: MTR (125426864).
L-Cystathionine <=> L-Cysteine. L-Cystathionine + H2O <=> L-Cysteine + Ammonia + 2-Oxobutanoate (R01001, EC 4.4.1.1). Catalysed by cystathionine gamma-lyase: CTH (125432506).
4-Methylthio-2-oxobutanoic acid => L-Methionine. L-Methionine + H2O + Oxygen <=> 4-Methylthio-2-oxobutanoic acid + Ammonia + Hydrogen peroxide (R00648, EC 1.4.3.2). Catalysed by L-amino-acid oxidase: IL4I1 (125427720).
S-Adenosyl-L-methionine => S-Adenosyl-L-homocysteine. S-Adenosyl-L-methionine + Glycine <=> S-Adenosyl-L-homocysteine + Sarcosine (R00367, EC 2.1.1.20). Catalysed by glycine N-methyltransferase: GNMT (125424889).
S-Adenosylmethioninamine => 5'-Methylthioadenosine. S-Adenosylmethioninamine + Spermidine <=> 5'-Methylthioadenosine + Spermine (R02869, EC 2.5.1.22). Catalysed by spermine synthase: SMS (125430898).
1,2-Dihydroxy-5-(methylthio)pent-1-en-3-one => 3-(Methylthio)propanoate. 1,2-Dihydroxy-5-(methylthio)pent-1-en-3-one + Oxygen <=> 3-(Methylthio)propanoate + Formate + CO (R07363, EC 1.13.11.53). Catalysed by 1,2-dihydroxy-3-keto-5-methylthiopentene dioxygenase: ADI1.
L-Homocysteine => L-Methionine. Betaine + L-Homocysteine <=> N,N-Dimethylglycine + L-Methionine (R02821, EC 2.1.1.5). Catalysed by betaine-homocysteine S-methyltransferase: 125436280.
2-Oxobutanoate <=> (S)-2-Aminobutanoate. (S)-2-Aminobutanoate + 2-Oxoglutarate <=> 2-Oxobutanoate + L-Glutamate (R10991, EC 2.6.1.42). Catalysed by branched-chain amino acid aminotransferase: BCAT1 (125434683), BCAT2 (125445302).
(S)-2-Aminobutanoate => gamma-L-Glutamyl-L-2-aminobutyrate. ATP + L-Glutamate + (S)-2-Aminobutanoate <=> ADP + Orthophosphate + gamma-L-Glutamyl-L-2-aminobutyrate (R10993, EC 6.3.2.2). Catalysed by glutamate---cysteine ligase catalytic subunit: GCLC (125432971); glutamate---cysteine ligase regulatory subunit: 125433348.
gamma-L-Glutamyl-L-2-aminobutyrate => Ophthalmate. ATP + gamma-L-Glutamyl-L-2-aminobutyrate + Glycine <=> ADP + Orthophosphate + Ophthalmate (R10994, EC 6.3.2.3). Catalysed by glutathione synthase: GSS (125432427).
2-Oxobutanoate <=> (S)-2-Aminobutanoate. L-Alanine + 2-Oxobutanoate <=> Pyruvate + (S)-2-Aminobutanoate (R10992, EC 2.6.1.44). Catalysed by alanine-glyoxylate transaminase / (R)-3-amino-2-methylpropionate-pyruvate transaminase: AGXT2 (125436899).
L-Cysteine <=> Pyruvate. L-Cysteine + H2O <=> Hydrogen sulfide + Pyruvate + Ammonia (R00782, EC 4.4.1.1, 4.4.1.13). Catalysed by kynurenine---oxoglutarate transaminase / cysteine-S-conjugate beta-lyase / glutamine---phenylpyruvate transaminase: KYAT3, 125433107; cystathionine gamma-lyase: CTH.
L-Cysteine => 3-Sulfino-L-alanine. L-Cysteine + Oxygen <=> 3-Sulfino-L-alanine (R00893, EC 1.13.11.20). Catalysed by cysteine dioxygenase: CDO1 (125436773).
3-Sulfino-L-alanine => 3-Sulfinylpyruvate. 3-Sulfino-L-alanine + 2-Oxoglutarate <=> 3-Sulfinylpyruvate + L-Glutamate (R02619, EC 2.6.1.1). Catalysed by aspartate aminotransferase, cytoplasmic: GOT1 (125438342), 125438461, GOT1L1 (125442033); aspartate aminotransferase, mitochondrial: GOT2 (125443492).
L-Cysteine <=> Mercaptopyruvate. L-Cysteine + 2-Oxoglutarate <=> Mercaptopyruvate + L-Glutamate (R00895, EC 2.6.1.3). Catalysed by cysteine transaminase: CISD1 (125437471).
Mercaptopyruvate => 3-Mercaptolactate. 3-Mercaptolactate + NAD+ <=> Mercaptopyruvate + NADH + H+ (R03104, EC 1.1.1.27). Catalysed by L-lactate dehydrogenase: 125426498, LDHB (125434318).
Mercaptopyruvate => Pyruvate. Mercaptopyruvate + Thioredoxin <=> Hydrogen sulfide + Pyruvate + Thioredoxin disulfide (R03105, EC 2.8.1.2). Catalysed by thiosulfate/3-mercaptopyruvate sulfurtransferase: MPST (125434379), TST (125434380).
L-Cysteine <=> Mercaptopyruvate. L-Cysteine + 2-Oxoglutarate <=> Mercaptopyruvate + Glutamate (R00896, EC 2.6.1.1). Catalysed by aspartate aminotransferase, cytoplasmic: GOT1, 125438461, GOT1L1; aspartate aminotransferase, mitochondrial: GOT2.
L-Cysteate <=> 3-Sulfopyruvate. L-Cysteate + 2-Oxoglutarate <=> 3-Sulfopyruvate + L-Glutamate (R02433, EC 2.6.1.1). Catalysed by aspartate aminotransferase, cytoplasmic: GOT1, 125438461, GOT1L1; aspartate aminotransferase, mitochondrial: GOT2.
L-Cystine => Thiocysteine. L-Cystine + H2O <=> Pyruvate + Ammonia + Thiocysteine (R02408, EC 4.4.1.1, 4.4.1.13). Catalysed by kynurenine---oxoglutarate transaminase / cysteine-S-conjugate beta-lyase / glutamine---phenylpyruvate transaminase: KYAT3, 125433107; cystathionine gamma-lyase: CTH.
L-Serine => Dehydroalanine. L-Serine <=> Dehydroalanine + H2O (R00590, EC 4.3.1.17). Catalysed by L-serine/L-threonine ammonia-lyase: 125442360, SDSL (125442378).
O-Phospho-L-serine <=> 3-Phosphonooxypyruvate. O-Phospho-L-serine + 2-Oxoglutarate <=> 3-Phosphonooxypyruvate + L-Glutamate (R04173, EC 2.6.1.52). Catalysed by phosphoserine aminotransferase: PSAT1 (125436703).
3-Phosphonooxypyruvate <=> 3-Phospho-D-glycerate. 3-Phospho-D-glycerate + NAD+ <=> 3-Phosphonooxypyruvate + NADH + H+ (R01513, EC 1.1.1.95). Catalysed by D-3-phosphoglycerate dehydrogenase / 2-oxoglutarate reductase: PHGDH (125433933).
(2R)-3-Sulfolactate <=> 3-Sulfopyruvate. (2R)-3-Sulfolactate + NAD+ <=> 3-Sulfopyruvate + NADH + H+ (R07136, EC 1.1.1.37). Catalysed by malate dehydrogenase: MDH1 (125435527); malate dehydrogenase: MDH2 (125445989).

The pathway described above: Cysteine and methionine metabolism - Sphaerodactylus townsendi (Townsend's least gecko)
KEGG pathway stow00270
Class: Metabolism > Amino acid metabolism

[Modules complete in this genome]
Methionine degradation (M00035)
Methionine salvage pathway (M00034)
Cysteine biosynthesis, homocysteine + serine => cysteine (M00338)
